Pathway: Terpenoid backbone biosynthesis - Christiangramia flava
KEGG pathway gfl00900
Organism: Christiangramia flava (Prokaryotes > Bacteria > Bacteroidota > Christiangramia)
Genes are placed on KEGG's reference pathway by orthology. The organism may not use every step.
Class: Metabolism > Metabolism of terpenoids and polyketides

C10-C20 isoprenoid biosynthesis, bacteria (module M00364, complete in this genome):
1) Dimethylallyl diphosphate + Isopentenyl diphosphate => Geranyl diphosphate. Dimethylallyl diphosphate + Isopentenyl diphosphate <=> Diphosphate + Geranyl diphosphate (R01658, EC 2.5.1.1). Catalysed by geranylgeranyl diphosphate synthase, type II: GRFL_1174.
2) Geranyl diphosphate + Isopentenyl diphosphate => trans,trans-Farnesyl diphosphate. Geranyl diphosphate + Isopentenyl diphosphate <=> Diphosphate + trans,trans-Farnesyl diphosphate (R02003, EC 2.5.1.10). Catalysed by geranylgeranyl diphosphate synthase, type II: GRFL_1174.
3) trans,trans-Farnesyl diphosphate + Isopentenyl diphosphate => Geranylgeranyl diphosphate. trans,trans-Farnesyl diphosphate + Isopentenyl diphosphate <=> Diphosphate + Geranylgeranyl diphosphate (R02061, EC 2.5.1.29). Catalysed by geranylgeranyl diphosphate synthase, type II: GRFL_1174.

C5 isoprenoid biosynthesis, mevalonate pathway (module M00095, partly present):
1) Acetyl-CoA <=> Acetoacetyl-CoA. 2 Acetyl-CoA <=> CoA + Acetoacetyl-CoA (R00238, EC 2.3.1.9). Catalysed by acetyl-CoA C-acetyltransferase: GRFL_3196.
2) Acetoacetyl-CoA + Acetyl-CoA => (S)-3-Hydroxy-3-methylglutaryl-CoA. Reaction R01978. No gene is listed for this step.
3) (S)-3-Hydroxy-3-methylglutaryl-CoA => (R)-Mevalonate. Reaction R02082. No gene is listed for this step.
4) (R)-Mevalonate => (R)-5-Phosphomevalonate. ATP + (R)-Mevalonate <=> ADP + (R)-5-Phosphomevalonate (R02245, EC 2.7.1.36). Catalysed by mevalonate kinase: GRFL_1793.
5) (R)-5-Phosphomevalonate => (R)-5-Diphosphomevalonate. Reaction R03245. No gene is listed for this step.
6) (R)-5-Diphosphomevalonate => Isopentenyl diphosphate. ATP + (R)-5-Diphosphomevalonate <=> ADP + Orthophosphate + Isopentenyl diphosphate + CO2 (R01121, EC 4.1.1.33). Catalysed by diphosphomevalonate decarboxylase: GRFL_1795.
7) Isopentenyl diphosphate <=> Dimethylallyl diphosphate (R01123, EC 5.3.3.2). Catalysed by isopentenyl-diphosphate Delta-isomerase: GRFL_2456.

Further reactions:
- (S)-3-Hydroxy-3-methylglutaryl-CoA <=> (R)-Mevalonate. (R)-Mevalonate + CoA + 2 NAD+ <=> (S)-3-Hydroxy-3-methylglutaryl-CoA + 2 NADH + 2 H+ (R02081, EC 1.1.1.88). Catalysed by hydroxymethylglutaryl-CoA reductase: GRFL_1008.
- D-Glyceraldehyde 3-phosphate + Pyruvate <=> 1-Deoxy-D-xylulose 5-phosphate. Pyruvate + D-Glyceraldehyde 3-phosphate <=> 1-Deoxy-D-xylulose 5-phosphate + CO2 (R05636, EC 2.2.1.7). Catalysed by 1-deoxy-D-xylulose-5-phosphate synthase: GRFL_1573.
- trans,trans-Farnesyl diphosphate => di-trans,poly-cis-Undecaprenyl diphosphate. trans,trans-Farnesyl diphosphate + 8 Isopentenyl diphosphate <=> di-trans,poly-cis-Undecaprenyl diphosphate + 8 Diphosphate (R06447, EC 2.5.1.31). Catalysed by undecaprenyl diphosphate synthase: GRFL_1999.
- trans,trans-Farnesyl diphosphate => all-trans-Octaprenyl diphosphate. trans,trans-Farnesyl diphosphate + 5 Isopentenyl diphosphate <=> all-trans-Octaprenyl diphosphate + 5 Diphosphate (R09248, EC 2.5.1.90). Catalysed by octaprenyl-diphosphate synthase: GRFL_2133.
- S-Farnesyl protein => Protein C-terminal S-farnesyl-L-cysteine. S-Farnesyl protein + H2O <=> Protein C-terminal S-farnesyl-L-cysteine + Peptide (R09845, EC 3.4.24.84). Catalysed by STE24 endopeptidase: GRFL_2637.

Modules complete in this genome:
- C10-C20 isoprenoid biosynthesis, bacteria (M00364)
